Pyridoxine 5'-phosphate biosynthesis in Streptomyces cellostaticus

Class: Cofactor biosynthesis. Proteins placed by automatic annotation (unreviewed entries).

Sub-pathway: pyridoxine 5'-phosphate from D-erythrose 4-phosphate
Step 3 of 5: phosphoserine transaminase (EC 2.6.1.52). Genes: serC (AQI88_34815, A0A124HBP9)
  4-(phosphooxy)-L-threonine + 2-oxoglutarate = (R)-3-hydroxy-2-oxo-4-phosphooxybutanoate + L-glutamate [RHEA:16573]
  O-phospho-L-serine + 2-oxoglutarate = 3-phosphooxypyruvate + L-glutamate [RHEA:14329]
